Cholesterol biosynthesis in Neotoma lepida

Class: Steroid biosynthesis. Proteins placed by automatic annotation (unreviewed entries).

Member: diphosphomevalonate decarboxylase (EC 4.1.1.33). Genes: A6R68_16413 (A0A1A6HGM4)
  (R)-5-diphosphomevalonate + ATP = isopentenyl diphosphate + ADP + CO2 + phosphate [RHEA:23732]
Member: 7-dehydrocholesterol reductase (EC 1.3.1.21); cholesterol-5,6-oxide hydrolase (EC 3.3.2.11). Genes: A6R68_14847 (A0A1A6H8J4)
  cholesterol + NADP(+) = 7-dehydrocholesterol + NADPH + H(+) [RHEA:23984]
  7-dehydrodesmosterol + NADPH + H(+) = desmosterol + NADP(+) [RHEA:46740]
  5,6alpha-epoxy-5alpha-cholestan-3beta-ol + H2O = 5alpha-cholestane-3beta,5,6beta-triol [RHEA:11964]
  5,6beta-epoxy-5beta-cholestan-3beta-ol + H2O = 5alpha-cholestane-3beta,5,6beta-triol [RHEA:15113]
Member: Delta(14)-sterol reductase (EC 1.3.1.70). Genes: A6R68_07136 (A0A1A6GEY9)
  5alpha-cholest-8,14-dien-3beta-ol + NADPH + H(+) = 5alpha-cholest-8-en-3beta-ol + NADP(+) [RHEA:46456]
  4,4-dimethyl-8,14-cholestadien-3beta-ol + NADPH + H(+) = 4,4-dimethyl-5alpha-cholest-8-en-3beta-ol + NADP(+) [RHEA:46812]
  4,4-dimethyl-5alpha-cholesta-8,24-dien-3beta-ol + NADP(+) = 4,4-dimethyl-5alpha-cholesta-8,14,24-trien-3beta-ol + NADPH + H(+) [RHEA:18561]
Other members. Genes: A6R68_20280 (A0A1A6HUX7)
